L-lysine biosynthesis via DAP pathway in Duganella rivi

Class: Amino-acid biosynthesis. Proteins placed by automatic annotation (unreviewed entries).

Sub-pathway: (S)-tetrahydrodipicolinate from L-aspartate
Step 1 of 4: aspartate kinase (EC 2.7.2.4). Genes: GTP45_13900 (A0A7X4GQR7)
  L-aspartate + ATP = 4-phospho-L-aspartate + ADP [RHEA:23776]
Step 2 of 4: aspartate-semialdehyde dehydrogenase (EC 1.2.1.11). Genes: asd (GTP45_04785, A0A7X4GPA4)
  L-aspartate 4-semialdehyde + phosphate + NADP(+) = 4-phospho-L-aspartate + NADPH + H(+) [RHEA:24284]
Step 3 of 4: 4-hydroxy-tetrahydrodipicolinate synthase (EC 4.3.3.7). Genes: dapA (GTP45_16270, A0A7X4GTH9), dapA (GTP45_24930, A0A7X4KD97)
  L-aspartate 4-semialdehyde + pyruvate = (2S,4S)-4-hydroxy-2,3,4,5-tetrahydrodipicolinate + H2O + H(+) [RHEA:34171]
Step 4 of 4: 4-hydroxy-tetrahydrodipicolinate reductase (EC 1.17.1.8). Genes: dapB (GTP45_23470, A0A7X4GVA3)
  (S)-2,3,4,5-tetrahydrodipicolinate + NADP(+) + H2O = (2S,4S)-4-hydroxy-2,3,4,5-tetrahydrodipicolinate + NADPH + H(+) [RHEA:35331]
  (S)-2,3,4,5-tetrahydrodipicolinate + NAD(+) + H2O = (2S,4S)-4-hydroxy-2,3,4,5-tetrahydrodipicolinate + NADH + H(+) [RHEA:35323]

Sub-pathway: LL-2,6-diaminopimelate from (S)-tetrahydrodipicolinate (succinylase route)
Step 1 of 3: 2,3,4,5-tetrahydropyridine-2,6-dicarboxylate N-succinyltransferase (EC 2.3.1.117). Genes: dapD (GTP45_06740, A0A7X4KAS7)
  (S)-2,3,4,5-tetrahydrodipicolinate + succinyl-CoA + H2O = (S)-2-succinylamino-6-oxoheptanedioate + CoA [RHEA:17325]
Step 3 of 3: succinyl-diaminopimelate desuccinylase (EC 3.5.1.18). Genes: dapE (GTP45_06720, A0A7X4GP06)
  N-succinyl-(2S,6S)-2,6-diaminopimelate + H2O = (2S,6S)-2,6-diaminopimelate + succinate [RHEA:22608]

Sub-pathway: DL-2,6-diaminopimelate from LL-2,6-diaminopimelate
Step 1 of 1: diaminopimelate epimerase (EC 5.1.1.7). Genes: dapF (GTP45_20480, A0A7X4GV30)
  (2S,6S)-2,6-diaminopimelate = meso-2,6-diaminopimelate [RHEA:15393]

Sub-pathway: L-lysine from DL-2,6-diaminopimelate
Step 1 of 1: diaminopimelate decarboxylase (EC 4.1.1.20). Genes: lysA (GTP45_24970, A0A7X4GWX3)
  meso-2,6-diaminopimelate + H(+) = L-lysine + CO2 [RHEA:15101]
